Organism: Fonsecaea monophora. Proteins placed by automatic annotation (unreviewed entries).

Other members. Genes: AYO21_09647 (A0A177EZ13)

Pathway: pyridoxal 5'-phosphate salvage (cofactor metabolism) in Fonsecaea monophora.
